IMP biosynthesis via de novo pathway in Coffea arabica

Class: Purine metabolism. Proteins placed by automatic annotation (unreviewed entries).

Sub-pathway: 5-amino-1-(5-phospho-D-ribosyl)imidazole-4-carboxamide from 5-amino-1-(5-phospho-D-ribosyl)imidazole-4-carboxylate
Step 1 of 2: phosphoribosylaminoimidazolesuccinocarboxamide synthase (EC 6.3.2.6). Genes: LOC113699166 (A0A6P6TA82), LOC113701914 (A0A6P6TKQ5), LOC113711009 (A0A6P6UHA6), LOC113713290 (A0A6P6UPN6), LOC113714603 (A0A6P6UUF7)
  5-amino-1-(5-phospho-D-ribosyl)imidazole-4-carboxylate + L-aspartate + ATP = (2S)-2-[5-amino-1-(5-phospho-beta-D-ribosyl)imidazole-4-carboxamido]succinate + ADP + phosphate + 2 H(+) [RHEA:22628]
Step 2 of 2: adenylosuccinate lyase (EC 4.3.2.2). Genes: LOC113693563 (A0A6P6SPY0), LOC113732542 (A0A6P6WFL6)
  N(6)-(1,2-dicarboxyethyl)-AMP = fumarate + AMP [RHEA:16853]
  (2S)-2-[5-amino-1-(5-phospho-beta-D-ribosyl)imidazole-4-carboxamido]succinate = 5-amino-1-(5-phospho-beta-D-ribosyl)imidazole-4-carboxamide + fumarate [RHEA:23920]
Step 2 of 2: adenylosuccinate lyase (EC 4.3.2.2). Genes: LOC113688021 (A0A6P6S7K4), LOC113690634 (A0A6P6SF42), LOC113690864 (A0A6P6SGX3)
  (2S)-2-[5-amino-1-(5-phospho-beta-D-ribosyl)imidazole-4-carboxamido]succinate = 5-amino-1-(5-phospho-beta-D-ribosyl)imidazole-4-carboxamide + fumarate [RHEA:23920]
  N(6)-(1,2-dicarboxyethyl)-AMP = fumarate + AMP [RHEA:16853]

Sub-pathway: IMP from 5-formamido-1-(5-phospho-D-ribosyl)imidazole-4-carboxamide
Step 1 of 1: IMP cyclohydrolase (EC 3.5.4.10); phosphoribosylaminoimidazolecarboxamide formyltransferase (EC 2.1.2.3). Genes: LOC113727148 (A0A6P6VWS9), LOC113730668 (A0A6P6W8H1)
  IMP + H2O = 5-formamido-1-(5-phospho-D-ribosyl)imidazole-4-carboxamide [RHEA:18445]
  (6R)-10-formyltetrahydrofolate + 5-amino-1-(5-phospho-beta-D-ribosyl)imidazole-4-carboxamide = 5-formamido-1-(5-phospho-D-ribosyl)imidazole-4-carboxamide + (6S)-5,6,7,8-tetrahydrofolate [RHEA:22192]

Sub-pathway: N(1)-(5-phospho-D-ribosyl)glycinamide from 5-phospho-alpha-D-ribose 1-diphosphate
Step 1 of 2: amidophosphoribosyltransferase (EC 2.4.2.14). Genes: LOC113731199 (A0A6P6WBY0)
  5-phospho-beta-D-ribosylamine + L-glutamate + diphosphate = 5-phospho-alpha-D-ribose 1-diphosphate + L-glutamine + H2O [RHEA:14905]

Sub-pathway: N(2)-formyl-N(1)-(5-phospho-D-ribosyl)glycinamide from N(1)-(5-phospho-D-ribosyl)glycinamide (10-formyl THF route)
Step 1 of 1: phosphoribosylglycinamide formyltransferase 1 (EC 2.1.2.2). Genes: LOC113708665 (A0A6P6U8C6), LOC113710707 (A0A6P6UHD4)
  N(1)-(5-phospho-beta-D-ribosyl)glycinamide + (6R)-10-formyltetrahydrofolate = N(2)-formyl-N(1)-(5-phospho-beta-D-ribosyl)glycinamide + (6S)-5,6,7,8-tetrahydrofolate + H(+) [RHEA:15053]

Sub-pathway: 5-amino-1-(5-phospho-D-ribosyl)imidazole from N(2)-formyl-N(1)-(5-phospho-D-ribosyl)glycinamide
Step 1 of 2: phosphoribosylformylglycinamidine synthase (EC 6.3.5.3). Genes: LOC113700369 (A0A6P6TEY0)
  N(2)-formyl-N(1)-(5-phospho-beta-D-ribosyl)glycinamide + L-glutamine + ATP + H2O = 2-formamido-N(1)-(5-O-phospho-beta-D-ribosyl)acetamidine + L-glutamate + ADP + phosphate + H(+) [RHEA:17129]
Step 2 of 2: phosphoribosylformylglycinamidine cyclo-ligase (EC 6.3.3.1). Genes: LOC113703057 (A0A6P6TR20), LOC113717241 (A0A6P6V4I7)
  2-formamido-N(1)-(5-O-phospho-beta-D-ribosyl)acetamidine + ATP = 5-amino-1-(5-phospho-beta-D-ribosyl)imidazole + ADP + phosphate + H(+) [RHEA:23032]

Not placed at a step:
Other members. Genes: LOC113702141 (A0A6P6TKC9), LOC113711008 (A0A6P6UHJ4), LOC113719677 (A0A6P6VCR5), LOC113731929 (A0A6P6WFB3), LOC113740711 (A0A6P6X8G5)
